L-lysine biosynthesis via AAA pathway in Panaeolus cyanescens

Class: Amino-acid biosynthesis. Proteins placed by automatic annotation (unreviewed entries).

Sub-pathway: L-alpha-aminoadipate from 2-oxoglutarate
Step 1 of 5: homocitrate synthase (EC 2.3.3.14). Genes: CVT24_002190 (A0A409YHW6)
  acetyl-CoA + 2-oxoglutarate + H2O = (2R)-homocitrate + CoA + H(+) [RHEA:12929]
Step 3 of 5: homoaconitate hydratase (EC 4.2.1.36). Genes: CVT24_009334 (A0A409Y868)
  (2R,3S)-homoisocitrate = cis-homoaconitate + H2O [RHEA:15485]

Sub-pathway: L-lysine from L-alpha-aminoadipate (fungal route)
Step 1 of 3: L-2-aminoadipate reductase (EC 1.2.1.95); L-aminoadipate-semialdehyde dehydrogenase (EC 1.2.1.31). Genes: CVT24_012261 (A0A409W5Q5)
  (S)-2-amino-6-oxohexanoate + AMP + diphosphate + NADP(+) = L-2-aminoadipate + NADPH + ATP + H(+) [RHEA:46936]
  (S)-2-amino-6-oxohexanoate + NADP(+) + H2O = L-2-aminoadipate + NADPH + 2 H(+) [RHEA:12304]
  (S)-2-amino-6-oxohexanoate + NAD(+) + H2O = L-2-aminoadipate + NADH + 2 H(+) [RHEA:12308]
Step 3 of 3: saccharopine dehydrogenase (NAD(+), L-lysine-forming) (EC 1.5.1.7). Genes: CVT24_005767 (A0A409YF31)
  L-saccharopine + NAD(+) + H2O = L-lysine + 2-oxoglutarate + NADH + H(+) [RHEA:12440]
